Glycerol degradation via glycerol kinase pathway in Planococcus maritimus

Class: Polyol metabolism. Proteins placed by automatic annotation (unreviewed entries).

Sub-pathway: sn-glycerol 3-phosphate from glycerol
Step 1 of 1: glycerol kinase (EC 2.7.1.30). Genes: glpK (H1Q58_11765, A0A7D7RKS5), glpK (H1Q58_03540, A0A7D7SI06)
  glycerol + ATP = sn-glycerol 3-phosphate + ADP + H(+) [RHEA:21644]

Sub-pathway: glycerone phosphate from sn-glycerol 3-phosphate (anaerobic route)
Step 1 of 1: glycerol-3-phosphate dehydrogenase (EC 1.1.5.3). Genes: H1Q58_11760 (A0A7D7RGL1)
  a quinone + sn-glycerol 3-phosphate = dihydroxyacetone phosphate + a quinol [RHEA:18977]
